Organism: Baumannia cicadellinicola str. Hc (Homalodisca coagulata). Proteins placed by automatic annotation (unreviewed entries).

Sub-pathway: thiamine phosphate from 4-amino-2-methyl-5-diphosphomethylpyrimidine and 4-methyl-5-(2-phosphoethyl)-thiazole
Step 1 of 1: thiamine phosphate synthase (EC 2.5.1.3). Genes: thiE (BCI_0042, Q1LU44)
  2-[(2R,5Z)-2-carboxy-4-methylthiazol-5(2H)-ylidene]ethyl phosphate + 4-amino-2-methyl-5-(diphosphooxymethyl)pyrimidine + 2 H(+) = thiamine phosphate + CO2 + diphosphate [RHEA:47844]
  4-methyl-5-(2-phosphooxyethyl)-thiazole + 4-amino-2-methyl-5-(diphosphooxymethyl)pyrimidine + H(+) = thiamine phosphate + diphosphate [RHEA:22328]
  2-(2-carboxy-4-methylthiazol-5-yl)ethyl phosphate + 4-amino-2-methyl-5-(diphosphooxymethyl)pyrimidine + 2 H(+) = thiamine phosphate + CO2 + diphosphate [RHEA:47848]

Sub-pathway: thiamine diphosphate from thiamine phosphate
Step 1 of 1: thiamine-phosphate kinase (EC 2.7.4.16). Genes: thiL (BCI_0604, Q1LSN3)
  thiamine phosphate + ATP = thiamine diphosphate + ADP [RHEA:15913]

Not placed at a step:
Other members. Genes: thiD (BCI_0649, Q1LSJ2)

Pathway: thiamine diphosphate biosynthesis (cofactor biosynthesis) in Baumannia cicadellinicola str. Hc (Homalodisca coagulata).
